MapMan bin: Coenzyme metabolism > chlorophyll metabolism
Species: Lactuca sativa
Database: MapMan bin assignment (PLAZA 5.0)
Identifier: 7.13
Parent bin: Coenzyme metabolism
Child terms with annotated genes: Coenzyme metabolism > chlorophyll metabolism > chlorophyll biosynthesis (22); Coenzyme metabolism > chlorophyll metabolism > chlorophyll catabolism (12); Coenzyme metabolism > chlorophyll metabolism > chlorophyll homeostasis (1)

Coenzyme metabolism > chlorophyll metabolism > chlorophyll biosynthesis (22):
Lsat_1_v5_gn_5_176900, Lsat_1_v5_gn_5_6580, Lsat_1_v5_gn_5_19701, Lsat_1_v5_gn_4_108780, Lsat_1_v5_gn_9_30221, Lsat_1_v5_gn_8_101501, Lsat_1_v5_gn_9_29020, Lsat_1_v5_gn_4_108700, Lsat_1_v5_gn_4_50480, Lsat_1_v5_gn_3_24840, Lsat_1_v5_gn_9_29121, Lsat_1_v5_gn_4_108620, Lsat_1_v5_gn_2_78460, Lsat_1_v5_gn_4_84561, Lsat_1_v5_gn_1_8361, Lsat_1_v5_gn_4_108640, Lsat_1_v5_gn_4_82121, Lsat_1_v5_gn_7_105400, Lsat_1_v5_gn_5_24121, Lsat_1_v5_gn_2_111701, Lsat_1_v5_gn_1_120661, Lsat_1_v5_gn_3_41481

Coenzyme metabolism > chlorophyll metabolism > chlorophyll catabolism (12):
Lsat_1_v5_gn_1_100221, Lsat_1_v5_gn_1_64901, Lsat_1_v5_gn_2_84140, Lsat_1_v5_gn_3_4460, Lsat_1_v5_gn_4_131361, Lsat_1_v5_gn_4_26300, Lsat_1_v5_gn_5_103641, Lsat_1_v5_gn_6_61660, Lsat_1_v5_gn_6_97181, Lsat_1_v5_gn_8_66120, Lsat_1_v5_gn_8_66180, Lsat_1_v5_gn_8_95280

Coenzyme metabolism > chlorophyll metabolism > chlorophyll homeostasis (1):
Lsat_1_v5_gn_6_79560
